A KEGG organism pathway
Organism: Flavivirga abyssicola (Prokaryotes > Bacteria > Bacteroidota > Flavivirga)
The steps and any description are KEGG's general ones. This genome's genes are matched to them by orthology.

## Reaction sequence 1
Step 1: D-Ribulose 5-phosphate <=> D-Arabinose 5-phosphate. D-Arabinose 5-phosphate <=> D-Ribulose 5-phosphate (R01530, EC 5.3.1.13). Catalysed by arabinose-5-phosphate isomerase: Q4Q34_00975.
Step 2: D-Arabinose 5-phosphate => 3-Deoxy-D-manno-octulosonate 8-phosphate. 3-Deoxy-D-manno-octulosonate 8-phosphate + Orthophosphate <=> Phosphoenolpyruvate + D-Arabinose 5-phosphate + H2O (R03254, EC 2.5.1.55). Catalysed by 2-dehydro-3-deoxyphosphooctonate aldolase (KDO 8-P synthase): kdsA (Q4Q34_12430).
Step 3: 3-Deoxy-D-manno-octulosonate 8-phosphate => 3-Deoxy-D-manno-octulosonate. 3-Deoxy-D-manno-octulosonate 8-phosphate + H2O <=> 3-Deoxy-D-manno-octulosonate + Orthophosphate (R03350, EC 3.1.3.45). Catalysed by 3-deoxy-D-manno-octulosonate 8-phosphate phosphatase (KDO 8-P phosphatase): Q4Q34_14475.
Step 4: 3-Deoxy-D-manno-octulosonate => CMP-3-deoxy-D-manno-octulosonate. CTP + 3-Deoxy-D-manno-octulosonate <=> Diphosphate + CMP-3-deoxy-D-manno-octulosonate (R03351, EC 2.7.7.38). Catalysed by 3-deoxy-manno-octulosonate cytidylyltransferase (CMP-KDO synthetase): kdsB (Q4Q34_16610).

## Reaction sequence 2
Step 1: D-Glucose 1-phosphate => dTDP-glucose. dTTP + D-Glucose 1-phosphate <=> Diphosphate + dTDP-glucose (R02328, EC 2.7.7.24). Catalysed by glucose-1-phosphate thymidylyltransferase: Q4Q34_06840, rfbA (Q4Q34_07135), rfbA (Q4Q34_17300).
Step 2: dTDP-glucose => dTDP-4-oxo-6-deoxy-D-glucose. dTDP-glucose <=> dTDP-4-oxo-6-deoxy-D-glucose + H2O (R06513, EC 4.2.1.46). Catalysed by dTDP-glucose 4,6-dehydratase: Q4Q34_07050, rfbB (Q4Q34_07140), rfbB (Q4Q34_17295).
Step 3: dTDP-4-oxo-6-deoxy-D-glucose <=> dTDP-4-dehydro-beta-L-rhamnose (R06514, EC 5.1.3.13). Catalysed by dTDP-4-dehydrorhamnose 3,5-epimerase: rfbC (Q4Q34_07165).
Step 4: dTDP-4-dehydro-beta-L-rhamnose => dTDP-L-rhamnose. dTDP-L-rhamnose + NADP+ <=> dTDP-4-dehydro-beta-L-rhamnose + NADPH + H+ (R02777, EC 1.1.1.133). Catalysed by dTDP-4-dehydrorhamnose reductase: rfbD (Q4Q34_07160).

## Reaction sequence 3
Step 1: UDP-N-acetyl-alpha-D-glucosamine => UDP-N-acetyl-2-amino-2-deoxy-D-glucuronate. UDP-N-acetyl-alpha-D-glucosamine + 2 NAD+ + H2O <=> UDP-N-acetyl-2-amino-2-deoxy-D-glucuronate + 2 NADH + 2 H+ (R00421, EC 1.1.1.136). Catalysed by UDP-N-acetyl-D-glucosamine/UDP-N-acetyl-D-galactosamine dehydrogenase: Q4Q34_17290.
Step 2: UDP-N-acetyl-2-amino-2-deoxy-D-glucuronate <=> UDP-N-acetyl-D-galactosaminuronic acid (R08706, EC 5.1.3.45). Catalysed by UDP-N-acetylglucosamine/UDP-N-acetyl-alpha-D-glucosaminouronate 4-epimerase: Q4Q34_17285.
Step 3: From the substrate of step 1: UDP-N-acetyl-alpha-D-glucosamine <=> UDP-N-acetyl-D-galactosamine (R00418, EC 5.1.3.7). Catalysed by UDP-N-acetylglucosamine/UDP-N-acetyl-alpha-D-glucosaminouronate 4-epimerase: Q4Q34_17285.
Step 4: UDP-N-acetyl-D-galactosamine => UDP-N-acetyl-D-galactosaminuronic acid. UDP-N-acetyl-D-galactosamine + 2 NAD+ + H2O <=> UDP-N-acetyl-D-galactosaminuronic acid + 2 NADH + 2 H+ (R06894, EC 1.1.1.-). Catalysed by UDP-N-acetyl-D-glucosamine/UDP-N-acetyl-D-galactosamine dehydrogenase: Q4Q34_17290.

## Reaction sequence 4
Step 1: GDP-mannose => GDP-4-dehydro-6-deoxy-D-mannose. GDP-mannose <=> GDP-4-dehydro-6-deoxy-D-mannose + H2O (R00888, EC 4.2.1.47). Catalysed by GDPmannose 4,6-dehydratase: gmd (Q4Q34_01165), gmd (Q4Q34_07155).
Step 2: GDP-4-dehydro-6-deoxy-D-mannose => GDP-L-fucose. GDP-L-fucose + NADP+ <=> GDP-4-dehydro-6-deoxy-D-mannose + NADPH + H+ (R05692, EC 1.1.1.271). Catalysed by GDP-L-fucose synthase: Q4Q34_01160, Q4Q34_07150.

## Further reactions
* UDP-glucose => UDP-glucuronate. UDP-glucose + H2O + 2 NAD+ <=> UDP-glucuronate + 2 NADH + 2 H+ (R00286, EC 1.1.1.22). Catalysed by UDPglucose 6-dehydrogenase: Q4Q34_07055.
* UDP-2-acetamido-2-deoxy-alpha-D-ribo-hex-3-uluronate => UDP-2-acetamido-3-amino-2,3-dideoxy-alpha-D-glucuronate. UDP-2-acetamido-2-deoxy-alpha-D-ribo-hex-3-uluronate + L-Glutamate <=> UDP-2-acetamido-3-amino-2,3-dideoxy-alpha-D-glucuronate + 2-Oxoglutarate (R10141, EC 2.6.1.98). Catalysed by UDP-2-acetamido-2-deoxy-ribo-hexuluronate aminotransferase: Q4Q34_04475.
* UDP-N-acetyl-alpha-D-glucosamine <=> UDP-N-acetyl-D-mannosamine (R00420, EC 5.1.3.14). Catalysed by UDP-N-acetylglucosamine 2-epimerase (non-hydrolysing): wecB (Q4Q34_07035).
* D-Mannose 1-phosphate <=> GDP-mannose. GTP + D-Mannose 1-phosphate <=> Diphosphate + GDP-mannose (R00885, EC 2.7.7.13). Catalysed by mannose-1-phosphate guanylyltransferase: Q4Q34_11175.

Name of this pathway: O-Antigen nucleotide sugar biosynthesis - Flavivirga abyssicola
KEGG pathway fay00541
Class: Metabolism > Glycan biosynthesis and metabolism

## Modules complete in this genome
* CMP-KDO biosynthesis, ribulose-5P => CMP-KDO (M00063)
* dTDP-L-Rha biosynthesis, Glc-1P => dTDP-L-Rha (M00793)
* GDP-L-Fuc biosynthesis, GDP-Man => GDP-L-Fuc (M01016)
* UDP-GalNAcA biosynthesis, UDP-GlcNAc => UDP-GalNAcA (M01036)
